Organism: Centropus unirufus. Proteins placed by automatic annotation (unreviewed entries).

Other members. Genes: Fads2 (CENUNI_R10458, A0A7K5A577), Fads1_0 (CENUNI_R10146, A0A7K5A587)

Pathway: polyunsaturated fatty acid biosynthesis (lipid metabolism) in Centropus unirufus.
